# Cell cycle organisation > mitosis and meiosis > sister chromatid separation > cohesin establishment > cohesin cofactor (PDS5)

Organism: Utricularia gibba
Source: MapMan bin assignment (PLAZA 5.0)

Genes assigned to this bin (4):
unitig_21.g20239, unitig_26.g9404, unitig_32.g10892, unitig_748.g8261

Identifier: 13.3.4.3.2
Parent bin: Cell cycle organisation > mitosis and meiosis > sister chromatid separation > cohesin establishment
